Solute transport > carrier-mediated transport > CPA superfamily > CPA-2 family
Lotus japonicus, MapMan bin assignment (PLAZA 5.0)

Identifier: 24.2.8.2
Parent bin: Solute transport > carrier-mediated transport > CPA superfamily
Child terms with annotated genes: Solute transport > carrier-mediated transport > CPA superfamily > CPA-2 family > proton:monovalent cation antiporter (CHX) (35); Solute transport > carrier-mediated transport > CPA superfamily > CPA-2 family > proton:potassium cation antiporter (KEA) (6)

Solute transport > carrier-mediated transport > CPA superfamily > CPA-2 family > proton:monovalent cation antiporter (CHX) (35):
Lj1g0002596 Lj1g0005132 Lj1g0023118 Lj1g0023513 Lj1g0025605 Lj2g0016366 Lj2g0019159 Lj3g0004274 Lj3g0007466 Lj3g0012146 Lj3g0016710 Lj3g0017713 Lj3g0021107 Lj3g0021545 Lj3g0021638 Lj3g0027315 Lj4g0000630 Lj4g0027024 Lj5g0011700 Lj6g0000142 Lj6g0000359 Lj6g0001074 Lj6g0001119 Lj6g0005578 Lj6g0005937
Lj6g0006070 Lj6g0014237 Lj6g0015837 Lj6g0016637 Lj6g0018678 Lj6g0019587 Lj6g0024448 Lj6g0026329 Lj6g0027619 LjContig00312_ERROPOS870357g0006664

Solute transport > carrier-mediated transport > CPA superfamily > CPA-2 family > proton:potassium cation antiporter (KEA) (6):
- Lj4g0008995
- Lj2g0018168
- Lj5g0015997
- Lj1g0018622
- Lj3g0020333
- Lj4g0021490
